Pyrimidine metabolism - Photobacterium profundum
KEGG pathway ppr00240
Organism: Photobacterium profundum (Prokaryotes > Bacteria > other Gammaproteobacteria > Photobacterium)
Genes are placed on KEGG's reference pathway by orthology. The organism may not use every step.
Class: Metabolism > Nucleotide metabolism

## De novo pyrimidine biosynthesis, glutamine (+ PRPP) => UMP (module M00051, complete in this genome)
1) L-Glutamine => Carbamoyl phosphate. 2 ATP + L-Glutamine + HCO3- + H2O <=> 2 ADP + Orthophosphate + L-Glutamate + Carbamoyl phosphate (R00575, EC 6.3.5.5). Catalysed by carbamoyl-phosphate synthase large subunit: CARB (PBPRA0597); carbamoyl-phosphate synthase small subunit: SF0029 (PBPRA0596).
2) Carbamoyl phosphate => N-Carbamoyl-L-aspartate. Carbamoyl phosphate + L-Aspartate <=> Orthophosphate + N-Carbamoyl-L-aspartate (R01397, EC 2.1.3.2). Catalysed by aspartate carbamoyltransferase catalytic subunit: PYRB (PBPRA0474); aspartate carbamoyltransferase regulatory subunit: PYRI (PBPRA0473).
3) N-Carbamoyl-L-aspartate <=> (S)-Dihydroorotate. (S)-Dihydroorotate + H2O <=> N-Carbamoyl-L-aspartate (R01993, EC 3.5.2.3). Catalysed by dihydroorotase: CV4330 (PBPRA2405).
4) (S)-Dihydroorotate <=> Orotate. (S)-Dihydroorotate + Quinone <=> Orotate + Hydroquinone (R01868, EC 1.3.5.2). Catalysed by dihydroorotate dehydrogenase: S1011 (PBPRA1767).
5) Orotate + 5-Phospho-alpha-D-ribose 1-diphosphate <=> Orotidine 5'-phosphate. Orotidine 5'-phosphate + Diphosphate <=> Orotate + 5-Phospho-alpha-D-ribose 1-diphosphate (R01870, EC 2.4.2.10). Catalysed by orotate phosphoribosyltransferase: S4087 (PBPRA0199).
6) Orotidine 5'-phosphate => UMP. Orotidine 5'-phosphate <=> UMP + CO2 (R00965, EC 4.1.1.23). Catalysed by orotidine-5'-phosphate decarboxylase: PBPRA2446.

## Pyrimidine ribonucleotide biosynthesis, UMP => UDP/UTP,CDP/CTP (module M00052, complete in this genome)
1) UMP <=> UDP. ATP + UMP <=> ADP + UDP (R00158, EC 2.7.4.22). Catalysed by uridylate kinase: SO1631 (PBPRA2966).
2) UDP <=> UTP. ATP + UDP <=> ADP + UTP (R00156, EC 2.7.4.6). Catalysed by nucleoside-diphosphate kinase: PLU1372 (PBPRA0759).
3) UTP => CTP. ATP + UTP + Ammonia <=> ADP + Orthophosphate + CTP (R00571, EC 6.3.4.2). Catalysed by CTP synthase: SO3441 (PBPRA3080). Alternatively: ATP + UTP + L-Glutamine + H2O <=> ADP + Orthophosphate + CTP + L-Glutamate (R00573, EC 6.3.4.2). Catalysed by CTP synthase: SO3441.
4) CTP <=> CDP. ATP + CDP <=> ADP + CTP (R00570, EC 2.7.4.6). Catalysed by nucleoside-diphosphate kinase: PLU1372.

## Deoxyribonucleotide biosynthesis, ADP/GDP/CDP/UDP => dATP/dGTP/dCTP/dUTP (module M00053, complete in this genome)
1) ADP => dADP. dADP + Thioredoxin disulfide + H2O <=> Thioredoxin + ADP (R02017, EC 1.17.4.1). Catalysed by ribonucleoside-diphosphate reductase alpha chain: PA5497 (PBPRA2142), SF2316 (PBPRA2459); ribonucleoside-diphosphate reductase beta chain: NRDB (PBPRA2460).
2) dADP => dATP. ATP + dADP <=> ADP + dATP (R01137, EC 2.7.4.6). Catalysed by nucleoside-diphosphate kinase: PLU1372.
3) New starting compound: GDP => dGDP. dGDP + Thioredoxin disulfide + H2O <=> GDP + Thioredoxin (R02019, EC 1.17.4.1). Catalysed by ribonucleoside-diphosphate reductase alpha chain: PA5497, SF2316; ribonucleoside-diphosphate reductase beta chain: NRDB.
4) dGDP => dGTP. ATP + dGDP <=> ADP + dGTP (R01857, EC 2.7.4.6). Catalysed by nucleoside-diphosphate kinase: PLU1372.
5) New starting compound: CDP => dCDP. dCDP + Thioredoxin disulfide + H2O <=> Thioredoxin + CDP (R02024, EC 1.17.4.1). Catalysed by ribonucleoside-diphosphate reductase alpha chain: PA5497, SF2316; ribonucleoside-diphosphate reductase beta chain: NRDB.
6) dCDP <=> dCTP. ATP + dCDP <=> ADP + dCTP (R02326, EC 2.7.4.6). Catalysed by nucleoside-diphosphate kinase: PLU1372.
7) New starting compound: UDP => dUDP. dUDP + Thioredoxin disulfide + H2O <=> Thioredoxin + UDP (R02018, EC 1.17.4.1). Catalysed by ribonucleoside-diphosphate reductase alpha chain: PA5497, SF2316; ribonucleoside-diphosphate reductase beta chain: NRDB.
8) dUDP <=> dUTP. ATP + dUDP <=> ADP + dUTP (R02331, EC 2.7.4.6). Catalysed by nucleoside-diphosphate kinase: PLU1372.

## Pyrimidine deoxyribonucleotide biosynthesis, UDP => dTTP (module M00938, partly present)
1) UDP => dUDP. Reaction R02018 (PA5497, SF2316, NRDB), as in step 7 of module M00053.
2) dUDP <=> dUTP. Reaction R02331 (PLU1372), as in step 8 of module M00053.
3) dUTP => dUMP. Reaction R02100. No gene is listed for this step.
4) dUMP => dTMP. dUMP + 5,10-Methylenetetrahydrofolate <=> Dihydrofolate + dTMP (R02101, EC 2.1.1.45). Catalysed by thymidylate synthase: VV0679 (PBPRA0581).
5) dTMP => dTDP. ATP + dTMP <=> ADP + dTDP (R02094, EC 2.7.4.9). Catalysed by dTMP kinase: HD1933 (PBPRA1200).
6) dTDP <=> dTTP. ATP + dTDP <=> ADP + dTTP (R02093, EC 2.7.4.6). Catalysed by nucleoside-diphosphate kinase: PLU1372.

## Further reactions
  5,6-Dihydrouracil <=> 3-Ureidopropionate. 5,6-Dihydrouracil + H2O <=> 3-Ureidopropionate (R02269, EC 3.5.2.2). Catalysed by dihydropyrimidinase: DHT (PBPRA1991).
  (R)-5,6-Dihydrothymine <=> (R)-3-Ureidoisobutyrate. (R)-5,6-Dihydrothymine + H2O <=> (R)-3-Ureidoisobutyrate (R03055, EC 3.5.2.2). Catalysed by dihydropyrimidinase: DHT.
  Uracil => UMP. UMP + Diphosphate <=> Uracil + 5-Phospho-alpha-D-ribose 1-diphosphate (R00966, EC 2.4.2.9). Catalysed by uracil phosphoribosyltransferase: PLU2759 (PBPRA2909).
  UMP => Uridine. UMP + H2O <=> Uridine + Orthophosphate (R00963, EC 3.1.3.5, 3.1.3.-). Catalysed by 5'-nucleotidase: SO3317 (PBPRB0897), PBPRB1892; 5'/3'-nucleotidase: PBPRA3074; pyrimidine 5'-nucleotidase: YJJG (PBPRB1462); 5'-nucleotidase / UDP-sugar diphosphatase: ECS0533 (PBPRA2836).
  Uridine => UMP. ATP + Uridine <=> ADP + UMP (R00964, EC 2.7.1.48). Catalysed by uridine kinase: UDK (PBPRA1170).
  UMP => Uracil. UMP + H2O <=> Uracil + D-Ribose 5-phosphate (R12955, EC 3.2.2.10). Catalysed by pyrimidine/purine-5'-nucleotide nucleosidase: STY3108 (PBPRA2985).
  Uridine => UMP. UTP + Uridine <=> UDP + UMP (R00967). Catalysed by uridine kinase: UDK.
  Uridine => UMP. GTP + Uridine <=> GDP + UMP (R00968, EC 2.7.1.48). Catalysed by uridine kinase: UDK.
  Uridine => UMP. ITP + Uridine <=> IDP + UMP (R00970). Catalysed by uridine kinase: UDK.
  Uridine => Uracil. Uridine + H2O <=> Uracil + D-Ribose (R01080, EC 3.2.2.3, 3.2.2.8). Catalysed by pyrimidine-specific ribonucleoside hydrolase: STY0706 (PBPRA2062).
  Uridine <=> Uracil. Uridine + Orthophosphate <=> Uracil + alpha-D-Ribose 1-phosphate (R01876, EC 2.4.2.2, 2.4.2.3). Catalysed by uridine phosphorylase: Z5353 (PBPRA1221), UDP2 (PBPRA1431); purine/pyrimidine-nucleoside phosphorylase: Y0973 (PBPRA3416).
  Uridine => UMP. dGTP + Uridine <=> dGDP + UMP (R01880). Catalysed by uridine kinase: UDK.
  Uridine => UMP. dTTP + Uridine <=> dTDP + UMP (R02097). Catalysed by uridine kinase: UDK.
  Uridine => UMP. dCTP + Uridine <=> dCDP + UMP (R02327). Catalysed by uridine kinase: UDK.
  Uridine => UMP. dUTP + Uridine <=> dUDP + UMP (R02332). Catalysed by uridine kinase: UDK.
  dUMP => dUDP. ATP + dUMP <=> ADP + dUDP (R02098, EC 2.7.4.9). Catalysed by dTMP kinase: HD1933.
  dUMP => Deoxyuridine. dUMP + H2O <=> Deoxyuridine + Orthophosphate (R02102, EC 3.1.3.5, 3.1.3.89, 3.1.3.-). Catalysed by 5'-nucleotidase: SO3317, PBPRB1892; 5'/3'-nucleotidase: PBPRA3074; 5'-deoxynucleotidase: SF2367 (PBPRA2627); pyrimidine 5'-nucleotidase: YJJG; 5'-nucleotidase / UDP-sugar diphosphatase: ECS0533.
  Deoxyuridine => dUMP. ATP + Deoxyuridine <=> ADP + dUMP (R02099, EC 2.7.1.21). Catalysed by thymidine kinase: STY1301 (PBPRA1084).
  Deoxyuridine <=> Uracil. Deoxyuridine + Orthophosphate <=> Uracil + 2-Deoxy-D-ribose 1-phosphate (R02484, EC 2.4.2.3, 2.4.2.4). Catalysed by uridine phosphorylase: Z5353, UDP2; thymidine phosphorylase: SO1218 (PBPRA0631).
  dTMP => Thymidine. dTMP + H2O <=> Thymidine + Orthophosphate (R01569, EC 3.1.3.5, 3.1.3.89, 3.1.3.-). Catalysed by 5'-nucleotidase: SO3317, PBPRB1892; 5'/3'-nucleotidase: PBPRA3074; 5'-deoxynucleotidase: SF2367; pyrimidine 5'-nucleotidase: YJJG; 5'-nucleotidase / UDP-sugar diphosphatase: ECS0533.
  Thymidine => dTMP. ATP + Thymidine <=> ADP + dTMP (R01567, EC 2.7.1.21). Catalysed by thymidine kinase: STY1301.
  dTMP => Thymine. dTMP + H2O <=> Thymine + 2-Deoxy-D-ribose 1-phosphate (R12956, EC 3.2.2.10). Catalysed by pyrimidine/purine-5'-nucleotide nucleosidase: STY3108.
  Thymidine <=> Thymine + 2-Deoxy-D-ribose 1-phosphate. Thymidine + Orthophosphate <=> Thymine + 2-Deoxy-D-ribose 1-phosphate (R01570, EC 2.4.2.2, 2.4.2.4). Catalysed by thymidine phosphorylase: SO1218; purine/pyrimidine-nucleoside phosphorylase: Y0973.
  dTTP => dTMP. dTTP + H2O <=> dTMP + Diphosphate (R11323, EC 3.6.1.9, 3.6.1.-). Catalysed by nucleoside triphosphate diphosphatase: STY3083 (PBPRA3081); nucleoside triphosphate pyrophosphatase: S3503 (PBPRA3267).
  UTP => UMP. UTP + H2O <=> UMP + Diphosphate (R00662, EC 3.6.1.9, 3.6.1.-). Catalysed by nucleoside triphosphate diphosphatase: STY3083; nucleoside triphosphate pyrophosphatase: S3503; UTP pyrophosphatase: STM3221 (PBPRB0636).
  UTP => dUTP. UTP + Formate <=> dUTP + CO2 + H2O (R11635, EC 1.1.98.6). Catalysed by ribonucleoside-triphosphate reductase (formate): S4514 (PBPRB0442).
  CTP => CMP. CTP + H2O <=> CMP + Diphosphate (R00515, EC 3.6.1.9, 3.6.1.-). Catalysed by nucleoside triphosphate diphosphatase: STY3083; nucleoside triphosphate pyrophosphatase: S3503.
  CMP => Cytosine. CMP + H2O <=> Cytosine + D-Ribose 5-phosphate (R00510, EC 3.2.2.10). Catalysed by pyrimidine/purine-5'-nucleotide nucleosidase: STY3108.
  Cytosine => Uracil. Cytosine + H2O <=> Uracil + Ammonia (R00974, EC 3.5.4.1). Catalysed by cytosine/creatinine deaminase: Y3946 (PBPRB1375).
  Cytosine <=> Cytidine. Cytidine + Orthophosphate <=> Cytosine + alpha-D-Ribose 1-phosphate (R02296, EC 2.4.2.2). Catalysed by purine/pyrimidine-nucleoside phosphorylase: Y0973.
  Cytidine => CMP. ATP + Cytidine <=> ADP + CMP (R00513, EC 2.7.1.48). Catalysed by uridine kinase: UDK.
  CMP => Cytidine. CMP + H2O <=> Cytidine + Orthophosphate (R00511, EC 3.1.3.5, 3.1.3.-). Catalysed by 5'-nucleotidase: SO3317, PBPRB1892; 5'/3'-nucleotidase: PBPRA3074; pyrimidine 5'-nucleotidase: YJJG; 5'-nucleotidase / UDP-sugar diphosphatase: ECS0533.
  Cytidine => CMP. UTP + Cytidine <=> UDP + CMP (R00516). Catalysed by uridine kinase: UDK.
  CMP <=> CDP. ATP + CMP <=> ADP + CDP (R00512, EC 2.7.4.25). Catalysed by CMP/dCMP kinase: MSSA (PBPRA2451).
  dCMP => dUMP. dCMP + H2O <=> dUMP + Ammonia (R01663, EC 3.5.4.12). Catalysed by dCMP deaminase: EBIG6842 (PBPRB1018).
  dCMP => Deoxycytidine. dCMP + H2O <=> Deoxycytidine + Orthophosphate (R01664, EC 3.1.3.5, 3.1.3.89, 3.1.3.-). Catalysed by 5'-nucleotidase: SO3317, PBPRB1892; 5'/3'-nucleotidase: PBPRA3074; 5'-deoxynucleotidase: SF2367; pyrimidine 5'-nucleotidase: YJJG; 5'-nucleotidase / UDP-sugar diphosphatase: ECS0533.
  dCMP <=> dCDP. ATP + dCMP <=> ADP + dCDP (R01665, EC 2.7.4.25). Catalysed by CMP/dCMP kinase: MSSA.
  2'-Deoxy-5-hydroxymethylcytidine-5'-diphosphate => 2'-Deoxy-5-hydroxymethylcytidine-5'-triphosphate. 2'-Deoxy-5-hydroxymethylcytidine-5'-diphosphate + ATP <=> 2'-Deoxy-5-hydroxymethylcytidine-5'-triphosphate + ADP (R00139, EC 2.7.4.6). Catalysed by nucleoside-diphosphate kinase: PLU1372.
  Deoxycytidine => Deoxyuridine. Deoxycytidine + H2O <=> Deoxyuridine + Ammonia (R02485, EC 3.5.4.5). Catalysed by cytidine deaminase: STM2183 (PBPRA1689).
  Cytidine => CMP. GTP + Cytidine <=> GDP + CMP (R00517, EC 2.7.1.48). Catalysed by uridine kinase: UDK.
  Cytidine => CMP. dATP + Cytidine <=> dADP + CMP (R01548). Catalysed by uridine kinase: UDK.
  Cytidine => Uridine. Cytidine + H2O <=> Uridine + Ammonia (R01878, EC 3.5.4.5). Catalysed by cytidine deaminase: STM2183.
  Cytidine => CMP. dGTP + Cytidine <=> dGDP + CMP (R02091). Catalysed by uridine kinase: UDK.
  Cytidine => Cytosine. Cytidine + H2O <=> Cytosine + D-Ribose (R02137, EC 3.2.2.8). Catalysed by pyrimidine-specific ribonucleoside hydrolase: STY0706.
  Cytidine => CMP. dCTP + Cytidine <=> dCDP + CMP (R02371). Catalysed by uridine kinase: UDK.
  Cytidine => CMP. dUTP + Cytidine <=> dUDP + CMP (R02372). Catalysed by uridine kinase: UDK.
  CTP => dCTP. CTP + Formate <=> dCTP + CO2 + H2O (R11636, EC 1.1.98.6). Catalysed by ribonucleoside-triphosphate reductase (formate): S4514.
  5-Methylcytosine => Thymine. 5-Methylcytosine + H2O <=> Thymine + Ammonia (R01411, EC 3.5.4.1). Catalysed by cytosine/creatinine deaminase: Y3946.
  2',3'-Cyclic UMP => 3'-UMP. 2',3'-Cyclic UMP + H2O <=> 3'-UMP (R03538, EC 3.1.4.16). Catalysed by 2',3'-cyclic-nucleotide 2'-phosphodiesterase / 3'-nucleotidase: SF4273 (PBPRA3313), CPDC (PBPRB1234).
  3'-UMP => Uridine. 3'-UMP + H2O <=> Uridine + Orthophosphate (R01877, EC 3.1.3.6). Catalysed by 2',3'-cyclic-nucleotide 2'-phosphodiesterase / 3'-nucleotidase: SF4273, CPDC; 5'/3'-nucleotidase: PBPRA3074.
  2',3'-Cyclic CMP => 3'-CMP. 2',3'-Cyclic CMP + H2O <=> 3'-CMP (R03929, EC 3.1.4.16). Catalysed by 2',3'-cyclic-nucleotide 2'-phosphodiesterase / 3'-nucleotidase: SF4273, CPDC.
  3'-CMP => Cytidine. 3'-CMP + H2O <=> Cytidine + Orthophosphate (R02370, EC 3.1.3.6). Catalysed by 2',3'-cyclic-nucleotide 2'-phosphodiesterase / 3'-nucleotidase: SF4273, CPDC; 5'/3'-nucleotidase: PBPRA3074.

## Modules complete in this genome
  De novo pyrimidine biosynthesis, glutamine (+ PRPP) => UMP (M00051)
  Pyrimidine ribonucleotide biosynthesis, UMP => UDP/UTP,CDP/CTP (M00052)
  Deoxyribonucleotide biosynthesis, ADP/GDP/CDP/UDP => dATP/dGTP/dCTP/dUTP (M00053)
